Response to submergence

Organism: Arachis ipaensis
Source: Plant Reactome R-AIP-9030860; GO: response to water (GO:0009415)

Inferred computationally, by protein orthology, from the curated rice pathway; names of forms and residue numbers follow that pathway's proteins.

Part of: Responses to stimuli: abiotic stimuli and stresses
Child pathways:
- Underwater shoot and internode elongation

Members (sub-pathways included) (9): Araip.1B6QA, Araip.A1N02, Araip.A250V, Araip.EDF1T, Araip.FY8VC, Araip.QX18T, Araip.RQ5W2, Araip.W5573, Araip.ZWY76